L-threonine degradation via propanoate pathway in Paenibacillus hemerocallicola

Class: Amino-acid degradation. Proteins placed by automatic annotation (unreviewed entries).

Sub-pathway: propanoate from L-threonine
Step 1 of 4: threonine ammonia-lyase (EC 4.3.1.19). Genes: ilvA (FE784_00450, A0A5C4TI72)
  L-threonine = 2-oxobutanoate + NH4(+) [RHEA:22108]
